A KEGG organism pathway
Organism: Shewanella japonica (Prokaryotes > Bacteria > other Gammaproteobacteria > Shewanella)
Genes are placed on KEGG's reference pathway by orthology. The organism may not use every step.

Reaction sequence 1:
1) L-Tyrosine <=> 3-(4-Hydroxyphenyl)pyruvate. L-Tyrosine + 2-Oxoglutarate <=> 3-(4-Hydroxyphenyl)pyruvate + L-Glutamate (R00734, EC 2.6.1.1, 2.6.1.57, 2.6.1.9). Catalysed by aspartate aminotransferase: SJ2017_2123; histidinol-phosphate aminotransferase: SJ2017_2280; aromatic-amino-acid transaminase: SJ2017_2045.
2) 3-(4-Hydroxyphenyl)pyruvate => Homogentisate. 3-(4-Hydroxyphenyl)pyruvate + Oxygen <=> Homogentisate + CO2 (R02521, EC 1.13.11.27). Catalysed by 4-hydroxyphenylpyruvate dioxygenase: SJ2017_2372.
3) Homogentisate => 4-Maleylacetoacetate. Homogentisate + Oxygen <=> 4-Maleylacetoacetate (R02519, EC 1.13.11.5). Catalysed by homogentisate 1,2-dioxygenase: SJ2017_2371.
4) 4-Maleylacetoacetate <=> 4-Fumarylacetoacetate (R03181, EC 5.2.1.2). Catalysed by maleylacetoacetate isomerase: SJ2017_1472.
5) 4-Fumarylacetoacetate => Acetoacetate + Fumarate. Acetoacetate + Fumarate <=> 4-Fumarylacetoacetate + H2O (R01364, EC 3.7.1.2). Catalysed by fumarylacetoacetate (FAA) hydrolase: SJ2017_1471.

Further reactions:
* 5-Carboxymethyl-2-hydroxymuconate <=> 5-Carboxy-2-oxohept-3-enedioate (R04379, EC 5.3.3.10). Catalysed by 5-carboxymethyl-2-hydroxymuconate isomerase: SJ2017_3499.
* Succinate semialdehyde => Succinate. Succinate semialdehyde + NAD+ + H2O <=> Succinate + NADH + H+ (R00713, EC 1.2.1.16). Catalysed by succinate-semialdehyde dehydrogenase / glutarate-semialdehyde dehydrogenase: SJ2017_1177, SJ2017_1938.
* Succinate semialdehyde => Succinate. Succinate semialdehyde + NADP+ + H2O <=> Succinate + NADPH + H+ (R00714, EC 1.2.1.16, 1.2.1.79). Catalysed by succinate-semialdehyde dehydrogenase / glutarate-semialdehyde dehydrogenase: SJ2017_1177, SJ2017_1938.
* 3,4-Dihydroxyphenylethyleneglycol <=> 3,4-Dihydroxymandelaldehyde. 3,4-Dihydroxyphenylethyleneglycol + NAD+ <=> 3,4-Dihydroxymandelaldehyde + NADH + H+ (R04880, EC 1.1.1.1). Catalysed by S-(hydroxymethyl)glutathione dehydrogenase / alcohol dehydrogenase: SJ2017_4194; acetaldehyde dehydrogenase / alcohol dehydrogenase: SJ2017_1975; alcohol dehydrogenase: SJ2017_2900.

Name of this pathway: Tyrosine metabolism - Shewanella japonica
KEGG pathway sja00350
Class: Metabolism > Amino acid metabolism

Modules complete in this genome:
* Tyrosine degradation, tyrosine => homogentisate (M00044)
